2-oxoisovalerate decarboxylation to isobutanoyl-CoA

Organism: Linum usitatissimum
Source: FlaxCyc enzyme list, placed on PMN pathways by enzyme name (computationally predicted pathway/genome database)

Identifier: PWY-5046
Synonyms: branched-chain α-keto acid dehydrogenase system; branched-chain α-keto acid dehydrogenase complex; branched-chain 2-oxo acid dehydrogenase complex; branched-chain 2-oxo acid dehydrogenase system
Pathway class: Respiration
Evidence in the reference record: computational

Summary (from the reference record of this pathway):
General information: Branched-chain α-keto acid dehydrogenase, also known as BCKDH, is a mitochondrial multienzyme complex that catalyzes the oxidative decarboxylation of branched-chain α-keto acids, which are the result of the deamination of branched-chain amino acids, such as L-leucine, L-isoleucine and L-valine (see superpathway of leucine, valine, and isoleucine biosynthesis). BCKDH is composed of three catalytic units: (i) a branched-chain α-keto acid decarboxylase, also refered to as E1 subunit (EC 1.2.4.4). This subunit is itself composed of two types of subunits: E1α and E1β; (ii) a dihydrolipoyl transacylase, E2 (EC 2.3.1.168), which was shown to form a 24-mer core with octagonal symmetry [PMID 10933498]; and (iii) a dihydrolipoyl dehydrogenase E3 (EC 1.8.1.4).

Steps:
1. 3-methyl-2-oxobutanoate + a [BCAA dehydrogenase E2 protein] N6-lipoyl-L-lysine + H+ => an [apo BCAA dehydrogenase E2 protein] N6-S-[2-methylpropanoyl]dihydrolipoyl-L-lysine + CO2 (EC 1.2.4.4; 1.2.4.4-RXN)
   enzyme: 3-methyl-2-oxobutanoate dehydrogenase, encoded by LUS10013401.G, LUS10020895.G, LUS10000772.G, LUS10033480.G, LUS10027801.G, LUS10018945.G, LUS10037825.G, LUS10017102.G, LUS10032649.G, LUS10043103.G, LUS10035500.G, LUS10010324.G, LUS10028648.G
   follows step 3
2. an [apo BCAA dehydrogenase E2 protein] N6-S-[2-methylpropanoyl]dihydrolipoyl-L-lysine + coenzyme A => isobutanoyl-CoA + an [apo BCAA dehydrogenase E2 protein] N6-dihydrolipoyl-L-lysine (EC 2.3.1.168; 2.3.1.168-RXN)
   enzyme: dihydrolipoyllysine-residue (2-methylpropanoyl)transferase, encoded by LUS10006498.G, LUS10037492.G
3. an [apo BCAA dehydrogenase E2 protein] N6-dihydrolipoyl-L-lysine + NAD+ <=> a [BCAA dehydrogenase E2 protein] N6-lipoyl-L-lysine + NADH + H+ (EC 1.8.1.4; RXN-7719)
   enzyme: dihydrolipoamide dehydrogenase, encoded by LUS10022174.G, LUS10007859.G, LUS10016877.G, LUS10037741.G, LUS10037825.G, LUS10017102.G, LUS10032649.G, LUS10043103.G

Genes (19): LUS10013401.G, LUS10020895.G, LUS10000772.G, LUS10033480.G, LUS10027801.G, LUS10018945.G, LUS10037825.G, LUS10017102.G, LUS10032649.G, LUS10043103.G, LUS10035500.G, LUS10010324.G, LUS10028648.G, LUS10006498.G, LUS10037492.G, LUS10022174.G, LUS10007859.G, LUS10016877.G, LUS10037741.G
